Organism: Malus domestica
Source: MapMan bin assignment (PLAZA 5.0)

Genes assigned to this bin (5):
MD02G1043300, MD15G1181900, MD13G1166700, MD16G1166400, MD02G1043200

MapMan bin: Lipid metabolism > lipid degradation > fatty acid degradation > core beta-oxidation > multifunctional enzyme (MFP)
Identifier: 5.7.3.2.2
Parent bin: Lipid metabolism > lipid degradation > fatty acid degradation > core beta-oxidation
